Pentose phosphate pathway in Planococcus halocryophilus

Class: Carbohydrate degradation. Proteins placed by automatic annotation (unreviewed entries).

Sub-pathway: D-ribose 5-phosphate from D-ribulose 5-phosphate (non-oxidative stage)
Step 1 of 1: ribose-5-phosphate isomerase (EC 5.3.1.6). Genes: rpiA (BBI08_12065, A0A1C7DSS3)
  aldehydo-D-ribose 5-phosphate = D-ribulose 5-phosphate [RHEA:14657]

Sub-pathway: D-glyceraldehyde 3-phosphate and beta-D-fructose 6-phosphate from D-ribose 5-phosphate and D-xylulose 5-phosphate (non-oxidative stage)
Step 2 of 3: transaldolase (EC 2.2.1.2). Genes: tal (BBI08_09320, A0A1C7DRM7)
  D-sedoheptulose 7-phosphate + D-glyceraldehyde 3-phosphate = D-erythrose 4-phosphate + beta-D-fructose 6-phosphate [RHEA:17053]
